One subsystem of AGORA2 Bacillus nealsonii AAU1, a genome-scale metabolic model of Bacillus nealsonii AAU1, version 2.01: 5 reactions and 8 genes.

1. Glyoxylate Oxidase
   glyoxylate + H2O + NAD+ => 2 H+ + NADH + oxalate(2-)  (cytosol)
   Genes: g.31084.CDS.4672 or g.31084.CDS.2335 or g.31084.CDS.1968 or g.31084.CDS.2455
   MetaNetX MNXR100304

2. lacaldehyde reductase (S-propane-1,2-diol forming), EC 1.1.1.77
   H+ + (S)-lactaldehyde + NADH <=> (S)-propane-1,2-diol + NAD+  (cytosol)
   Rhea 15936; KEGG R02258; MetaNetX MNXR95714

3. Phosphoglycolate Phosphatase, EC 3.1.3.18
   2-phosphonatoglycolate(3-) + H2O => glycolate + phosphate  (cytosol)
   Genes: g.31084.CDS.3139 or g.31084.CDS.3288
   MetaNetX MNXR4193

4. tartronate semialdehyde reductase irreversible
   2-Hydroxy-3-oxopropanoate + H+ + NADH => D-glycerate + NAD+  (cytosol)
   Genes: (g.31084.CDS.78 or g.31084.CDS.1350) or (g.31084.CDS.78 or g.31084.CDS.1350)

5. tartronate semialdehyde reductase, NADP, EC 1.1.1.60
   2-Hydroxy-3-oxopropanoate + H+ + NADPH <=> D-glycerate + NADP+  (cytosol)
   Genes: (g.31084.CDS.1350 or g.31084.CDS.78) or (g.31084.CDS.78 or g.31084.CDS.1350)
   MetaNetX MNXR6034

Subsystem: Glyoxylate and dicarboxylate metabolism